Pathway: DNA replication - Cellulophaga omnivescoria
KEGG pathway comn03030
Organism: Cellulophaga omnivescoria (Prokaryotes > Bacteria > Bacteroidota > Cellulophaga)
Derived from the reference map by orthology, which does not show that the pathway is active here.
Only part of this genome's gene assignments is listed here.
Class: Genetic Information Processing > Replication and repair

Genes:
ligA (PBN93_16255): DNA ligase (NAD+) [K01972; EC 6.5.1.2]
dnaB (PBN93_01565): replicative DNA helicase [K02314; EC 5.6.2.3]
dnaG (PBN93_09945): DNA primase [K02316; EC 2.7.7.101]
polA (PBN93_09135): DNA polymerase I [K02335; EC 2.7.7.7]
dnaE (PBN93_08415): DNA polymerase III subunit alpha [K02337; EC 2.7.7.7]
dnaE (PBN93_08720): DNA polymerase III subunit alpha [K02337; EC 2.7.7.7]
dnaN (PBN93_15935): DNA polymerase III subunit beta [K02338; EC 2.7.7.7]
holA (PBN93_13910): DNA polymerase III subunit delta [K02340; EC 2.7.7.7]
PBN93_02450: exonuclease domain-containing protein [K02342; EC 2.7.7.7]
ssb (PBN93_05030): single-strand DNA-binding protein [K03111]
ssb (PBN93_08505): single-strand DNA-binding protein [K03111]
